Organism: Davidia involucrata
Source: MapMan bin assignment (PLAZA 5.0)

Genes assigned to this bin (3):
- Dinv25805
- Dinv25808
- Dinv24336

MapMan bin: Carbohydrate metabolism > fermentation > acetic acid biosynthesis > alcohol dehydrogenase (ADH)
Identifier: 3.11.1.2
Parent bin: Carbohydrate metabolism > fermentation > acetic acid biosynthesis
